Sudden infant death syndrome (SIDS) susceptibility pathways
Canis familiaris pathway, WikiPathways WP706
This pathway was inferred from Homo sapiens pathway WP706.gpml (WP706_r137458) with a 96.0% conversion rate.
Classified as: raphe nuclei neuron; sudden infant death syndrome; serotonin signaling pathway; brown fat cell; cardiac muscle cell; serotonergic neuron; disease pathway

In this model, we provide an integrated view of Sudden Infant Death Syndrome (SIDS) at the level of implicated tissues, signaling networks and genetics. The purpose of this model is to serve as an overview of research in this field and recommend new candidates for more focused or genome wide analyses. SIDS is the sudden and unexpected death of an infant (less than 1 year of age), almost always during deep sleep, where no cause of death can be found by autopsy. Factors that mediate SIDS are likely to be both biological and behavioral, such as sleeping position, environment and stress during a critical phase of infant development (http://www.nichd.nih.gov/health/topics/Sudden_Infant_Death_Syndrome.cfm). While no clear diagnostic markers currently exist, several polymorphisms have been identified which are significantly over-represented in distinct SIDS ethnic population. The large majority of these polymorphisms exist in genes associated with neuronal signaling, cardiac contraction and inflammatory response. These and other lines of evidence suggest that SIDS has a strong autonomic nervous system component (PMID:12350301, PMID: 20124538). One of the neuronal nuclei most strongly implicated in SIDS has been the raphe nucleus of the brain stem. In this nuclei there are ultrastructural, cellular and molecular changes associated with SIDS relative to controls (PMID:19342987, PMID: 20124538). This region of the brain is responsible for the large majority of neuronal serotonin produced and is functionally important in the regulation of normal cardiopulmonary activity, sleep and thermoregulation (see associated references).

Genes associated with serotonin synthesis and receptivity have some of the strongest genetic association with SIDS. Principle among these genes the serotonin biosynthetic enzyme TPH2, the serotonin transporter SLC6A4 and the serotonin receptor HTR1A. SLC6A4 exhibits decreased expression in the raphe nucleus of the medulla oblongata and polymorphisms specifically associated with SIDS (PMID:19342987). In 75% of infants with SIDS, there is decreased HTR1A expression relative to controls along with an increase in the number of raphe serotonin neurons (PMID:19342987). Over-expression of the mouse orthologue of the HTR1A gene in the juvenile mouse medulla produces an analogous phenotype to SIDS with death due to bradycardia and hypothermia (PMID:18599790). These genes as well as those involved in serotonin synthesis are predicted to be transcriptionally regulated by a common factor, FEV (human orthologue of PET-1). PET-1 knock-out results in up to a 90% loss of serotonin neurons (PMID:12546819), while polymorphisms in FEV are over-represented in African American infants with SIDS. In addition to FEV, other transcription factors implicated in the regulation of these genes (Putative transcriptional regulators (TRs)) and FEV are also listed (see associated references). In addition to serotonin, vasopressin signaling and its regulation by serotonin appear to be important in a common pathway of cardiopulmonary regulation (PMID:2058745). A protein that associates with vasopressin signaling, named pituitary adenylate cyclase-activating polypeptide (ADCYAP1), results in a SIDS like phenotype, characterized by a high increase in spontaneous neonatal death, exacerbated by hypothermia and hypoxia (PMID:14608012), when disrupted in mice. Protein for this gene is widely distributed throughout the central nervous system (CNS), including autonomic control centers (PMID:12389210). ADCYAP1 and HTR1A are both predicted to be transcriptionally regulated by REST promoter binding. Regulation of G-protein coupled signaling pathways is illustrated for these genes, however, it is not clear whether ADCYAP1 acts directly upon raphe serotonin neurons. 

Another potentially important class of receptors in SIDS is nicotine. Receptors for nicotine are expressed in serotonin neurons of the raphe throughout development (PMID:18986852).  Application of nicotine or cigarette smoke is sufficient to inhibit electrical activity of raphe serotonin neurons (PMID:17515803) and chronic nicotine infusion in rats decreases expression of SLC6A4 (PMID:18778441). Furthermore, nicotine exposure reduces both HTR1A and HTR2A immunoreactivity in several nuclei of the brainstem (PMID:17451658).

In addition to CNS abnormalities, several studies have identified a critical link between cardiac arrhythmia (long QT syndrome) and SIDS (PMID:18928334). A number of genetic association studies identified functionally modifying mutations in critical cardiac channels in as many as 10% of all SIDS cases (PMID:18928334). These mutations have been predicted to predispose infants for long QT syndrome and sudden death. The highest proportion of SIDS associated mutations (both inherited and sporadic) is found in the sodium channel gene SCN5A. Examination of putative transcriptional regulators for these genes, highlights a diverse set of factors as well as a relatively common one (SP1).

Finally, several miscellaneous mutations have been identified in genes associated with inflammatory response and thermoregulation. Infection is considered a significant risk factor for SIDS (PMID:19114412). For inflammatory associated genes, such as TNF alpha, interleukin 10 and complement component 4, many of these mutations are only significant in the presence of infection and SIDS. In addition to these mutations, cerebrospinal fluid levels of IL6 are increased in SIDS cases as well as IL6R levels in the arcuate nucleus of the brain, another major site of serotonin synthesis (PMID:19396608). Genes such as ILR6 and ADCYAP1 are also associated with autoimmune disorders, thus SIDS may also be associated with autoinflammation of autonomic centers in the brain. Regulation of thermogenesis by brown adipose tissue has been proposed be an important component of SIDS, given that SIDS incidence is highest in the winter time and that animal models of SIDS demonstrate variation in body temperature. Interestingly, activation of raphe HTR1A decreases both shivering and peripheral vasoconstriction in piglets (18094064). Although a putative significant polymorphism was identified in the thermoregulator gene HSP60, this only occurred in one SIDS case. It is important to note that in the large majority of all these studies, sleeping position and smoking were among the most significant risk factors for SIDS. 

In loving memory of Milo Salomonis (http://www.milosalomonis.org). 

Proteins on this pathway have targeted assays available via the CPTAC Assay Portal.

Interactions (the order is not curated; it follows the arrows of the diagram):
1. Chronic hypoxia -> HTR3A (PMID 19247214)
2. Chronic hypoxia binds HIF1A
3. Chronic hypoxia -> MAP2
4. Glutamate -> GRIN1
5. 5-HT -> HTR3A
6. SST -> SSTR1
7. 5-HT -> HTR2A
8. HTR2A -> Gq signaling + Vagal tone
9. Nicotine -> (CHRNB4, CHRNA4)
10. GABRA1 -> Gi signaling
11. NH is linked to NH
12. HN is linked to HN
13. GABA -> GABRA1
14. BDNF -> NTRK2
15. NTRK2 -> MAPK pathway
16. MAPK pathway -> (NEUROD1, HES1) (PMID 19880519)
17. MAPK pathway -> (PKNOX1, PBX1)
18. (NEUROD1, HES1) drives transcription or translation of MAP2
19. (PKNOX1, PBX1) drives transcription or translation of SST
20. 5-HT -> HTR1A (HTR6)
21. HTR1A (HTR6) -> Gi signaling + Bradycardia + Thermoregulation + Sleep
22. BDNF is linked to CREB1
23. AVP -> ADCYAP1R1
24. TAC1 -> TACR1
25. TACR1 -> Gq signaling
26. SSTR2 -> Apoptosis (dashed line)
27. VIPR2 -> Gs signaling
28. H+ -> Na+
29. H2O -> H2O
30. (HES1, CC2D1A, DEAF1, HES5, REST (LOC100682666)) drives transcription or translation of HTR1A (HTR6) (inhibited by circadian; dashed line)
31. (SP1, TP73) drives transcription or translation of CASP3
32. CASP3 -> Apoptosis (dashed line)
33. Fluoxetine -> MIR16-1 (PMID 20847275)
34. MIR16-1 -| Serotonin transporter (PMID 20847275)
35. MAP2 -> Microtuble stabilization (dashed line)
36. NFKB1 drives transcription or translation of GRIN1
37. (MIR13A (MIR130A), SP1) drives transcription or translation of AQP4
38. PHOX2B drives transcription or translation of FEV
39. FEV drives transcription or translation of HTR1A (HTR6) (PMID 10575032)
40. FEV drives transcription or translation of SLC6A4 (PMID 10575032)
41. FEV drives transcription or translation of TPH1 (PMID 10575032)
42. FEV drives transcription or translation of DDC (PMID 10575032)
43. (GATA2, LMX1B, ASCL1, GATA3, NKX2-2) drives transcription or translation of FEV (dashed line)
44. (CTCF, YBX1) drives transcription or translation of SLC6A4 (PMID 10575032)
45. (REST (LOC100682666), CREB1) drives transcription or translation of ADCYAP1
46. ADCYAP1 -> REST (LOC100682666)
47. (REST (LOC100682666), NFKB1) drives transcription or translation of TAC1
48. RUNX3 drives transcription or translation of NTRK2
49. (CDCA7L, POU3F2, FOXM1) drives transcription or translation of DDC
50. REST (LOC100682666) drives transcription or translation of TH
51. (REST (LOC100682666), HDAC1, MBD1, MECP2, NFKB1, CREBBP) drives transcription or translation of BDNF
52. HDAC9 drives transcription or translation of CHAT
53. (NFYA, SP1) drives transcription or translation of TPH1 (PMID 9645961)
54. (NFYA, SP1) drives transcription or translation of TPH2 (PMID 12065627)
55. NFYA -> DDC (PMID 14741405)
56. AR drives transcription or translation of DDC (PMID 16728402)
57. Putative TRs (REST (LOC100682666), ESR2, POU3F2, FEV) drives transcription or translation of TPH2
58. SP1 drives transcription or translation of TPH1 (PMID 12065627)
59. SP1 -> DDC
60. SP1 drives transcription or translation of MAOA (PMID 16728402)
61. (SP1, EGR1) drives transcription or translation of SLC9A3
62. NR3C1 drives transcription or translation of DDC (PMID 16728402)
63. NR3C1 drives transcription or translation of MAOA (PMID 16728402)
64. NR3C1 drives transcription or translation of HTR3A
65. (PLP1, TPPP, ATP1A3) -> [Glial cell differentiation]
66. HIF1A drives transcription or translation of (ALDOA, GAPDH, HSP90B1, TF, SPTBN1, YWHAG)
67. CREB1 drives transcription or translation of GABRA1
68. Protein kinase A -> TPH2 (PMID 17973628)
69. Choline -> Acetylcholine (catalysed by CHAT)
70. Phenylalanine -> Tyrosine (catalysed by PAH)
71. Tyrosine -> L-DOPA (catalysed by TH)
72. L-DOPA -> Dopamine (catalysed by DDC)
73. PKC inhibitor 14-3-3 -> TPH2 (PMID 17973628)
74. L-Tryptophan -> 5-HTP (with TPH1, TPH2)
75. 5-HTP -> 5-HT (with DDC)
76. 5-HT -> 5-HIAA (with MAOA)
77. Glutamate is linked to Glutamate
78. NKX3-1 drives transcription or translation of KCNH2 (PMID 17311278)
79. NFKB1 drives transcription or translation of KCNH2 (PMID 17311278)
80. NFKB1 drives transcription or translation of SCN5A
81. (CTNNB1, SOX2, NANOG, POU5F1 (LOC481709)) drives transcription or translation of GJA1
82. MIR210 -| GPD1L
83. CAV3 -> Focal Adhesions
84. Putative TR drives transcription or translation of KCNH2 (PMID 17311278)
85. SP1 drives transcription or translation of GJA1 (with JUN; PMID 10421804)
86. SP1 drives transcription or translation of KCNQ1
87. SP1 drives transcription or translation of RYR2 (PMID 8841406)
88. (EP300, PPARGC1A, PPARGC1B, RORA) drives transcription or translation of CAV3
89. SP1 drives transcription or translation of SNTA1

Also drawn, without a connecting line: (CREB1, MAZ, MEF2C, SP3, SP1, JUN); (CREBBP, CEBPB); (NGF, NFKB2); (CHRNB2, CHRNA7); ADCYAP1; TNF; C4A (SKIC2); IL10; IL6; IL6R; CPT1A; AQP4; C4B (SKIC2); CXCL8; IL1A; IL1B; IL1RN; IL13; ACADM; HADHA; G6PC1; FMO3; GCK; HADHB; GNB3; ECE1; HSPD1; PHOX2A; TLX3; NR3C1; REST (LOC100682666); TSPYL1; RET; EN1; VEGFA; HIF1A; TCF3; DLX2; CREB1; CREM; THRB; POU2F2; JUN; MYB; BDNF; BHLHE40; SLC25A4; VAMP2; SLC1A3; KCNQ1; KCNH2; KCNJ8; GJA1; SNTA1; GPD1L; NOS1AP; CHRM2; RYR2

Genes and proteins (158): SCN5A, TACR1, ADCYAP1, ALDOA, IL10, TPH1, CREB1, MAZ, SSTR2, MAOA, NR3C1, SP1, HES1, ACADM, SKIC2, LOC100682666, HTR6, CC2D1A, NFKB1, CTCF, NKX3-1, HADHA, RYR2, CHRNB4, TNF, EP300, MEF2C, NGF, MIR16-1, PLP1, MIR130A, RUNX3, NEUROD1, HIF1A, DLX2, JUN, GATA2, MIR210, CREBBP, KCNH2, DDC, SP3, CAV3, CXCL8, AVP, ADCYAP1R1, PPARGC1A, THRB, PPARGC1B, LMX1B, CHRNA4, NFYA, KCNQ1, ASCL1, ESR2, BHLHE40, RORA, DEAF1, HTR2A, VIPR2, EN1, TCF3, IL6, YBX1, GATA3, VIPR1, TPH2, SLC6A4, TP73, CDCA7L, HSPD1, POU3F2, FEV, SSTR1, ECE1, GNB3, PKNOX1, AR, PBX1, FOXM1, IL6R, PHOX2A, RET, HES5, TLX3, NKX2-2, EGR1, PHOX2B, CTNNB1, SOX2, NANOG, LOC481709, BDNF, NTRK2, GABRA1, CHRM2, GJA1, SNTA1, KCNJ8, PRKAR2B, YWHAE, YWHAZ, PRKAR1B, PRKAR2A, YWHAQ, YWHAG, PRKAR1A, YWHAH, YWHAB, PRKACB, PRKACA, SLC9A3, CASP3, FMO3, G6PC1, GCK, GPD1L, GRIN1, HADHB, HTR3A, SCN3B, SCN4B, SST, AQP4, CPT1A, IL1A, IL1B, IL1RN, IL13, TSPYL1, VEGFA, CHAT, PAH, TH, NOS1AP, MAP2, TAC1, SLC1A3, SLC25A4, SNAP25, NFKB2, HDAC9, MYB, CEBPB, POU2F2, CREM, CHRNB2, CHRNA7, HDAC1, MBD1, MECP2, VAMP2, TPPP, ATP1A3, GAPDH, HSP90B1, TF, SPTBN1

Metabolites: 5-HT, L-Tryptophan, Nicotine, Fluoxetine, 5-HTP, 5-HIAA, GABA, Glutamate, Dopamine, Phenylalanine, L-DOPA, Acetylcholine, Choline, Tyrosine

Linked pathways: Glial cell differentiation
Diagram labels: Serotonergic neurons; Miscellaneous SIDS associated; Associated with infection and SIDS; SPh; Associated with energy metabolism and SIDS; Putative TRs; Other; TRr; C825T; Putative TR; IVS-191_190insA; rs2856966; Brain; 4R/4R; Brown Adipose; Serotonin synthesis and metabolism; Synaptic vesicle release; Activation; Stabilization; SIDS associated polymorphisms; Increased relative SIDS expression; Decreased relative SIDS expression; TR: Transcriptional Regulation; Sph: SIDS Phenotype Animal Model; Extracellular space; Cell membrane; Rapidly-activating K+ Current; Slowly-Activating K+ Current; G2989T; G5477A
Notes on components:
- SLC6A4: Contains an alternative promoter in the first and possibly second intron.
- YWHAZ: PMID: 9861170 PMID: 1317796
Literature for components:
- IL10: PMID 18633768
- MAOA: PMID 18810510
- SP1: PMID 18192214, 8841406
- REST (LOC100682666): PMID 17613521
- CC2D1A: PMID 14756806
- NFKB1: PMID 18792810
- CREB1: PMID 17553693
- RYR2: PMID 17556193
- TNF: PMID 18571009
- REST (LOC100682666): PMID 15056938
- MIR13A (MIR130A): PMID 22334710
- RUNX3: PMID 17584746
- HIF1A: PMID 17101276
- MIR210: PMID 21555452
- CXCL8: PMID 19958302
- THRB: PMID 10978336
- ESR2: PMID 19559077
- REST (LOC100682666): PMID 22371606
- BHLHE40: PMID 18234890
- TCF3: PMID 19801649
- IL6: PMID 19396608
- CDCA7L: PMID 16728402
- HSPD1: PMID 8957963
- POU3F2: PMID 14741405
- FEV: PMID 15758173
- POU3F2: PMID 17568567
- FOXM1: PMID 9602135
- IL6R: PMID 19396608
- CREB1: PMID 16006741
- NFKB1: PMID 18032528
- FEV: PMID 10575032
- SP1: PMID 7592771
- HIF1A: PMID 17374610
- FMO3: PMID 20198379
- G6PC1: PMID 17354259
- GCK: PMID 15918042
- HADHB: PMID 9259266
- CPT1A: PMID 20937660
- IL1A: PMID 20080142
- IL1B: PMID 20080142
- IL1RN: PMID 20880945
- IL13: PMID 19958302
- TSPYL1: PMID 15273283
- VEGFA: PMID 16916659
- SP1: PMID 9676432
- JUN: PMID 7745608
- HDAC9: PMID 22226696
- NR3C1: PMID 21204411
- REST (LOC100682666): PMID 16764822
- POU2F2: PMID 7908738
- CREB1: PMID 18180303
References:
- Nishida K et al. (1996) Cloning and characterization of the 5'-upstream regulatory region of the Ca(2+)-release channel gene of cardiac sarcoplasmic reticulum. Eur J Biochem. PMID 8841406
- Osawa M et al. (2009) SNP association and sequence analysis of the NOS1AP gene in SIDS. Leg Med (Tokyo). PMID 19289301
- Dugast-Darzacq C et al. (2004) Cooperative dimerization of the POU domain protein Brn-2 on a new motif activates the neuronal promoter of the human aromatic L-amino acid decarboxylase gene. Brain Res Mol Brain Res. PMID 14741405
- Orii KE et al. (1997) Genomic and mutational analysis of the mitochondrial trifunctional protein beta-subunit (HADHB) gene in patients with trifunctional protein deficiency. Hum Mol Genet. PMID 9259266
- Tan BH et al. (2010) Sudden infant death syndrome-associated mutations in the sodium channel beta subunits. Heart Rhythm. PMID 20226894
- Ou XM et al. (2006) Glucocorticoid and androgen activation of monoamine oxidase A is regulated differently by R1 and Sp1. J Biol Chem. PMID 16728402
- Lavezzi AM et al. (2004) Role of somatostatin and apoptosis in breathing control in sudden perinatal and infant unexplained death. Clin Neuropathol. PMID 15584216
- Lavezzi AM et al. (2009) Sudden infant death syndrome and sudden intrauterine unexplained death: correlation between hypoplasia of raphé nuclei and serotonin transporter gene promoter polymorphism. Pediatr Res. PMID 19342987
- Machaalani R et al. (2011) Effects of cigarette smoke exposure on nicotinic acetylcholine receptor subunits α7 and β2 in the sudden infant death syndrome (SIDS) brainstem. Toxicol Appl Pharmacol. PMID 22000980
- Player A et al. (2006) Comparisons between transcriptional regulation and RNA expression in human embryonic stem cell lines. Stem Cells Dev. PMID 16846370
- Forsyth L et al. (2007) Genetic variation in hepatic glucose-6-phosphatase system genes in cases of sudden infant death syndrome. J Pathol. PMID 17354259
- Scott MM et al. (2005) A differentially autoregulated Pet-1 enhancer region is a critical target of the transcriptional cascade that governs serotonin neuron development. J Neurosci. PMID 15758173
- Cargnin F et al. (2005) PHOX2B regulates its own expression by a transcriptional auto-regulatory mechanism. J Biol Chem. PMID 16144830
- Luo X et al. (2008) Genomic structure, transcriptional control, and tissue distribution of HERG1 and KCNQ1 genes. Am J Physiol Heart Circ Physiol. PMID 18192214
- Cummings KJ et al. (2009) Sudden infant death syndrome (SIDS) in African Americans: polymorphisms in the gene encoding the stress peptide pituitary adenylate cyclase-activating polypeptide (PACAP). Acta Paediatr. PMID 19120039
- Pedraza N et al. (2009) Mixed lineage kinase phosphorylates transcription factor E47 and inhibits TrkB expression to link neuronal death and survival pathways. J Biol Chem. PMID 19801649
- Toliver-Kinsky T et al. (2000) Nuclear factor kappaB/p49 is a negative regulatory factor in nerve growth factor-induced choline acetyltransferase promoter activity in PC12 cells. J Neurochem. PMID 11080175
- Roberts J et al. (2007) Differential regulation of the serotonin transporter gene by lithium is mediated by transcription factors, CCCTC binding protein and Y-box binding protein 1, through the polymorphic intron 2 variable number tandem repeat. J Neurosci. PMID 17360901
- Paterson DS et al. . PMID 17077377
- Derry C et al. (2006) Increased serotonin receptor availability in human sleep: evidence from an [18F]MPPF PET study in narcolepsy. Neuroimage. PMID 16275016
- Puffenberger EG et al. (2004) Mapping of sudden infant death with dysgenesis of the testes syndrome (SIDDT) by a SNP genome scan and identification of TSPYL loss of function. Proc Natl Acad Sci U S A. PMID 15273283
- Van Hoecke M et al. (2007) Evidence of HIF-1 functional binding activity to caspase-3 promoter after photothrombotic cerebral ischemia. Mol Cell Neurosci. PMID 17101276
- Pombo PM et al. (2000) Transcriptional repression of neurotrophin receptor trkB by thyroid hormone in the developing rat brain. J Biol Chem. PMID 10978336
- Tester DJ et al. (2011) Loss-of-function mutations in the KCNJ8-encoded Kir6.1 K(ATP) channel and sudden infant death syndrome. Circ Cardiovasc Genet. PMID 21836131
- Broadbelt KG et al. (2011) Decreased GABAA receptor binding in the medullary serotonergic system in the sudden infant death syndrome. J Neuropathol Exp Neurol. PMID 21865888
- Umenishi F et al. (1998) Isolation and functional analysis of alternative promoters in the human aquaporin-4 water channel gene. Genomics. PMID 9676432
- Schmitt M et al. (1995) Positive and negative effects of nuclear receptors on transcription activation by AP-1 of the human choline acetyltransferase proximal promoter. J Neurosci Res. PMID 7745608
- Ferrante L et al. (2008) TNF-alpha promoter polymorphisms in sudden infant death. Hum Immunol. PMID 18571009
- Raynal JF et al. (1998) Winged helix hepatocyte nuclear factor 3 and POU-domain protein brn-2/N-oct-3 bind overlapping sites on the neuronal promoter of human aromatic L-amino acid decarboxylase gene. Brain Res Mol Brain Res. PMID 9602135
- Yang Z et al. . PMID 18045290
- Winge I et al. (2008) Activation and stabilization of human tryptophan hydroxylase 2 by phosphorylation and 14-3-3 binding. Biochem J. PMID 17973628
- Morley ME et al. (2008) Genetic variation in the HTR1A gene and sudden infant death syndrome. Am J Med Genet A. PMID 18286597
- Opdal SH et al. (2010) Aquaporin-4 gene variation and sudden infant death syndrome. Pediatr Res. PMID 20351659
- Lemonde S et al. (2004) Cell type-dependent recruitment of trichostatin A-sensitive repression of the human 5-HT1A receptor gene. J Neurochem. PMID 14756806
- Cheng J et al. (2009) Alpha1-syntrophin mutations identified in sudden infant death syndrome cause an increase in late cardiac sodium current. Circ Arrhythm Electrophysiol. PMID 20009079
- Klintschar M et al. (2012) Association between a functional polymorphism in the MAOA gene and sudden infant death syndrome. Pediatrics. PMID 22351881
- Opdal SH et al. (1999) The complement component C4 in sudden infant death. Eur J Pediatr. PMID 10094440
- Cummings KJ et al. (2009) Severe spontaneous bradycardia associated with respiratory disruptions in rat pups with fewer brainstem 5-HT neurons. Am J Physiol Regul Integr Comp Physiol. PMID 19369586
- Highet AR et al. (2010) Variant interleukin 1 receptor antagonist gene alleles in sudden infant death syndrome. Arch Dis Child. PMID 20880945
- Sawaguchi T et al. (2003) The correlation between microtubule-associated protein 2 in the brainstem of SIDS victims and physiological data on sleep apnea. Early Hum Dev. PMID 14693395
- Martens LK et al. (2007) Hypoxia-inducible factor-1 (HIF-1) is a transcriptional activator of the TrkB neurotrophin receptor gene. J Biol Chem. PMID 17374610
- Weese-Mayer DE et al. (2004) Sudden infant death syndrome: case-control frequency differences at genes pertinent to early autonomic nervous system embryologic development. Pediatr Res. PMID 15240857
- Filonzi L et al. (2009) Association of dopamine transporter and monoamine oxidase molecular polymorphisms with sudden infant death syndrome and stillbirth: new insights into the serotonin hypothesis. Neurogenetics. PMID 18810510
- Gallego J et al. (2008) PHOX2B mutations and ventilatory control. Respir Physiol Neurobiol. PMID 18675942
- Sepramaniam S et al. (2012) MicroRNA-130a represses transcriptional activity of aquaporin 4 M1 promoter. J Biol Chem. PMID 22334710
- Cummings KJ et al. (2004) Sudden neonatal death in PACAP-deficient mice is associated with reduced respiratory chemoresponse and susceptibility to apnoea. J Physiol. PMID 14608012
- Nagamoto-Combs K et al. (1997) Tyrosine hydroxylase gene promoter activity is regulated by both cyclic AMP-responsive element and AP1 sites following calcium influx. Evidence for cyclic amp-responsive element binding protein-independent regulation. J Biol Chem. PMID 9038229
- Jiang X et al. (2008) BHLHB2 controls Bdnf promoter 4 activity and neuronal excitability. J Neurosci. PMID 18234890
- Valdivia CR et al. (2009) GPD1L links redox state to cardiac excitability by PKC-dependent phosphorylation of the sodium channel SCN5A. Am J Physiol Heart Circ Physiol. PMID 19666841
- Rand CM et al. (2007) Sudden infant death syndrome: rare mutation in the serotonin system FEV gene. Pediatr Res. PMID 17597646
- Xia X et al. (2010) Prostaglandin promotion of osteocyte gap junction function through transcriptional regulation of connexin 43 by glycogen synthase kinase 3/beta-catenin signaling. Mol Cell Biol. PMID 19841066
- Lin H et al. (2007) Overexpression HERG K(+) channel gene mediates cell-growth signals on activation of oncoproteins SP1 and NF-kappaB and inactivation of tumor suppressor Nkx3.1. J Cell Physiol. PMID 17311278
- Ferrante L et al. (2010) IL-1 gene cluster polymorphisms and sudden infant death syndrome. Hum Immunol. PMID 20080142
- Echetebu CO et al. (1999) Localization of regulatory protein binding sites in the proximal region of human myometrial connexin 43 gene. Mol Hum Reprod. PMID 10421804
- Kelly TJ et al. (2011) A hypoxia-induced positive feedback loop promotes hypoxia-inducible factor 1alpha stability through miR-210 suppression of glycerol-3-phosphate dehydrogenase 1-like. Mol Cell Biol. PMID 21555452
- Fukuchi M et al. (2010) Activation of tyrosine hydroxylase (TH) gene transcription induced by brain-derived neurotrophic factor (BDNF) and its selective inhibition through Ca(2+) signals evoked via the N-methyl-D-aspartate (NMDA) receptor. Brain Res. PMID 20965158
- Tian F et al. (2009) Dynamic chromatin remodeling events in hippocampal neurons are associated with NMDA receptor-mediated activation of Bdnf gene promoter 1. J Neurochem. PMID 19476549
- Wiemann M et al. (2008) NHE3 in the human brainstem: implication for the pathogenesis of the sudden infant death syndrome (SIDS)? Adv Exp Med Biol. PMID 18085326
- Noh KM et al. (2012) Repressor element-1 silencing transcription factor (REST)-dependent epigenetic remodeling is critical to ischemia-induced neuronal death. Proc Natl Acad Sci U S A. PMID 22371606
- Lau P et al. (2004) RORalpha regulates the expression of genes involved in lipid homeostasis in skeletal muscle cells: caveolin-3 and CPT-1 are direct targets of ROR. J Biol Chem. PMID 15199055
- Dergacheva O et al. (2007) 5-HT(2) receptor subtypes mediate different long-term changes in GABAergic activity to parasympathetic cardiac vagal neurons in the nucleus ambiguus. Neuroscience. PMID 17869437
- Adams ME et al. (1995) Mouse alpha 1- and beta 2-syntrophin gene structure, chromosome localization, and homology with a discs large domain. J Biol Chem. PMID 7592771
- Goudet G et al. (1999) Functional and cooperative interactions between the homeodomain PDX1, Pbx, and Prep1 factors on the somatostatin promoter. J Biol Chem. PMID 9933599
- Rand CM et al. (2006) Sudden infant death syndrome: Case-control frequency differences in paired like homeobox (PHOX) 2B gene. Am J Med Genet A. PMID 16830328
- Gronli JO et al. (2008) Congenital central hypoventilation syndrome: PHOX2B genotype determines risk for sudden death. Pediatr Pulmonol. PMID 18041756
- Duncan JR et al. (2010) Brainstem serotonergic deficiency in sudden infant death syndrome. JAMA. PMID 20124538
- Dawson SJ et al. (1994) The Oct-2 transcription factor represses tyrosine hydroxylase expression via a heptamer TAATGARAT-like motif in the gene promoter. Nucleic Acids Res. PMID 7908738
- Baudry A et al. (2010) miR-16 targets the serotonin transporter: a new facet for adaptive responses to antidepressants. Science. PMID 20847275
- Perskvist N et al. (2008) TNF-alpha and IL-10 gene polymorphisms versus cardioimmunological responses in sudden infant death. Fetal Pediatr Pathol. PMID 18633768
- Sullivan GM et al. (2009) Positron Emission Tomography Quantification of Serotonin-1A Receptor Binding in Medication-Free Bipolar Depression. Biol Psychiatry. PMID 19278673
- Sudhakar C et al. (2008) Sp1-like sequences mediate human caspase-3 promoter activation by p73 and cisplatin. FEBS J. PMID 18384375
- Dergacheva O et al. (2009) The role of 5-HT3 and other excitatory receptors in central cardiorespiratory responses to hypoxia: implications for sudden infant death syndrome. Pediatr Res. PMID 19247214
- Kim SM et al. (2006) Regulation of human tyrosine hydroxylase gene by neuron-restrictive silencer factor. Biochem Biophys Res Commun. PMID 16764822
- Miyata A et al. (2004) [The regulatory mechanism for neuron specific expression of PACAP gene] Nippon Yakurigaku Zasshi. PMID 15056938
- Rognum IJ et al. (2009) Interleukin-6 and the serotonergic system of the medulla oblongata in the sudden infant death syndrome. Acta Neuropathol. PMID 19396608
- Duncan JR et al. (2009) Prenatal nicotine-exposure alters fetal autonomic activity and medullary neurotransmitter receptors: implications for sudden infant death syndrome. J Appl Physiol. PMID 19729586
- Livolsi A et al. (2010) Cardiac muscarinic receptor overexpression in sudden infant death syndrome. PLoS One. PMID 20209124
- Czesak M et al. (2006) Cell-specific repressor or enhancer activities of Deaf-1 at a serotonin 1A receptor gene polymorphism. J Neurosci. PMID 16467535
- Bhat KM et al. (2006) Transcriptional regulation of human MAP2 gene in melanoma: role of neuronal bHLH factors and Notch1 signaling. Nucleic Acids Res. PMID 16916793
- Ferrante L et al. (2010) Cytokine gene polymorphisms and sudden infant death syndrome. Acta Paediatr. PMID 19958302
- Broadbelt KG et al. (2012) Brainstem deficiency of the 14-3-3 regulator of serotonin synthesis: a proteomics analysis in the sudden infant death syndrome. Mol Cell Proteomics. PMID 21976671
- Donner N et al. (2009) Estrogen receptor beta regulates the expression of tryptophan-hydroxylase 2 mRNA within serotonergic neurons of the rat dorsal raphe nuclei. Neuroscience. PMID 19559077
- Alenina N et al. (2006) Specification and differentiation of serotonergic neurons. Stem Cell Rev. PMID 17142880
- Pérgola PE et al. (1991) Vasopressin and autonomic mechanisms mediate cardiovascular actions of central serotonin. Am J Physiol. PMID 2058745
- Hendricks T et al. (1999) The ETS domain factor Pet-1 is an early and precise marker of central serotonin neurons and interacts with a conserved element in serotonergic genes. J Neurosci. PMID 10575032
- Inoue K et al. (2007) The transcription factor Runx3 represses the neurotrophin receptor TrkB during lineage commitment of dorsal root ganglion neurons. J Biol Chem. PMID 17584746
- Galehdari H et al. (2009) Association between the G1001C polymorphism in the GRIN1 gene promoter and schizophrenia in the Iranian population. J Mol Neurosci. PMID 18792810
- Ferrante L et al. (2009) Cytokine gene polymorphisms and sudden infant death syndrome. Acta Paediatr. PMID 19958302
- Mallard C et al. (1999) Reduction in choline acetyltransferase immunoreactivity but not muscarinic-m2 receptor immunoreactivity in the brainstem of SIDS infants. J Neuropathol Exp Neurol. PMID 10197817
- Weese-Mayer DE et al. (2003) Sudden infant death syndrome: association with a promoter polymorphism of the serotonin transporter gene. Am J Med Genet A. PMID 12599191
- Machaalani R et al. (2008) Neuronal cell death in the Sudden Infant Death Syndrome brainstem and associations with risk factors. Brain. PMID 18084013
- Côté F et al. (2002) Involvement of NF-Y and Sp1 in basal and cAMP-stimulated transcriptional activation of the tryptophan hydroxylase (TPH ) gene in the pineal gland. J Neurochem. PMID 12065627
- Le François B et al. (2008) Transcriptional regulation at a HTR1A polymorphism associated with mental illness. Neuropharmacology. PMID 18639564
- Tester DJ et al. (2008) Cardiomyopathic and Channelopathic Causes of Sudden, Unexpected Death in Infants and Children. Annu Rev Med. PMID 18928334
- Semba J et al. (2008) Chronic effect of nicotine on serotonin transporter mRNA in the raphe nucleus of rats: reversal by co-administration of bupropion. Psychiatry Clin Neurosci. PMID 18778441
- Patel PD et al. (2007) Regulation of tryptophan hydroxylase-2 gene expression by a bipartite RE-1 silencer of transcription/neuron restrictive silencing factor (REST/NRSF) binding motif. J Biol Chem. PMID 17613521
- Van Norstrand DW et al. (2012) Connexin43 mutation causes heterogeneous gap junction loss and sudden infant death. Circulation. PMID 22179534
- Klintschar M et al. (2008) A functional polymorphism in the tyrosine hydroxylase gene indicates a role of noradrenalinergic signaling in sudden infant death syndrome. J Pediatr. PMID 18534229
- Machaalani R et al. (2003) NMDA receptor 1 expression in the brainstem of human infants and its relevance to the sudden infant death syndrome (SIDS). J Neuropathol Exp Neurol. PMID 14575242
- Maddodi N et al. (2010) Oncogenic BRAFV600E induces expression of neuronal differentiation marker MAP2 in melanoma cells by promoter demethylation and down-regulation of transcription repressor HES1. J Biol Chem. PMID 19880519
- Scheuch K et al. (2007) Characterization of a functional promoter polymorphism of the human tryptophan hydroxylase 2 gene in serotonergic raphe neurons. Biol Psychiatry. PMID 17568567
- Tester DJ et al. (2007) A mechanism for sudden infant death syndrome (SIDS): stress-induced leak via ryanodine receptors. Heart Rhythm. PMID 17556193
- Rand CM et al. (2009) HTR2A variation and sudden infant death syndrome: a case-control analysis. Acta Paediatr. PMID 18771483
- Brown JW et al. (2008) Activation of 5-HT1A receptors in medullary raphé disrupts sleep and decreases shivering during cooling in the conscious piglet. Am J Physiol Regul Integr Comp Physiol. PMID 18094064
- Teerawatanasuk N et al. (1998) CBF/NF-Y activates transcription of the human tryptophan hydroxylase gene through an inverted CCAAT box. Brain Res Mol Brain Res. PMID 9645961
- Poetsch M et al. (2010) A common FMO3 polymorphism may amplify the effect of nicotine exposure in sudden infant death syndrome (SIDS). Int J Legal Med. PMID 20198379
- Hu Y et al. (2008) Surface expression of GABAA receptors is transcriptionally controlled by the interplay of cAMP-response element-binding protein and its binding partner inducible cAMP early repressor. J Biol Chem. PMID 18180303
- Forsyth L et al. (2005) Identification of novel polymorphisms in the glucokinase and glucose-6-phosphatase genes in infants who died suddenly and unexpectedly. J Mol Med (Berl). PMID 15918042
- Shang LL et al. (2008) NF-kappaB-dependent transcriptional regulation of the cardiac scn5a sodium channel by angiotensin II. Am J Physiol Cell Physiol. PMID 18032528
- Gessner BD et al. (2010) Evidence for an association between infant mortality and a carnitine palmitoyltransferase 1A genetic variant. Pediatrics. PMID 20937660
- Dashash M et al. (2006) Association of sudden infant death syndrome with VEGF and IL-6 gene polymorphisms. Hum Immunol. PMID 16916659
- Bai G et al. (2009) Transcriptional Regulation of NMDA Receptor Expression . PMID 21204411
- Inoue A et al. (2012) Protein Kinase A-Dependent Substance P Expression by Pituitary Adenylate Cyclase-Activating Polypeptide in Rat Sensory Neuronal Cell Line ND7/23 Cells. J Mol Neurosci. PMID 22418790
- Aizawa S et al. (2012) Histone deacetylase 9 as a negative regulator for choline acetyltransferase gene in NG108-15 neuronal cells. Neuroscience. PMID 22226696
- . PMID 18599790
- Narita N et al. (2001) Serotonin transporter gene variation is a risk factor for sudden infant death syndrome in the Japanese population. Pediatrics. PMID 11335745
- Hauge Opdal S et al. (2006) The G protein beta3 subunit 825C allele is associated with sudden infant death due to infection. Acta Paediatr. PMID 16938762
- Poetsch M et al. (2009) Impact of Sodium/Proton Exchanger 3 Gene Variants on Sudden Infant Death Syndrome. J Pediatr. PMID 19772970
- Greco SJ et al. (2007) Synergy between the RE-1 silencer of transcription and NFkappaB in the repression of the neurotransmitter gene TAC1 in human mesenchymal stem cells. J Biol Chem. PMID 17709376
- Queiroz-Leite GD et al. (2011) Transcriptional regulation of the Na⁺/H⁺ exchanger NHE3 by chronic exposure to angiotensin II in renal epithelial cells. Biochem Biophys Res Commun. PMID 21600882
- Rahim RA et al. (1996) Human heat shock protein gene polymorphisms and sudden infant death syndrome. Arch Dis Child. PMID 8957963
- Robert I et al. (2002) Synergistic activation of the human choline acetyltransferase gene by c-Myb and C/EBPbeta. Brain Res Mol Brain Res. PMID 12393272
- Fukuchi M et al. (2005) Transcriptional regulation of neuronal genes and its effect on neural functions: cumulative mRNA expression of PACAP and BDNF genes controlled by calcium and cAMP signals in neurons. J Pharmacol Sci. PMID 16006741
- Kingsbury TJ et al. (2007) Ca2+, CREB and krüppel: a novel KLF7-binding element conserved in mouse and human TRKB promoters is required for CREB-dependent transcription. Mol Cell Neurosci. PMID 17553693